Creatine biosynthesis in Phytophthora kernoviae

Class: Amine and polyamine biosynthesis. Proteins placed by automatic annotation (unreviewed entries).

Other members. Genes: BBO99_00006826 (A0A421F281)
